Arachidonic acid metabolism - Bison bison bison (American bison)
KEGG pathway bbis00590
Organism: Bison bison bison (American bison) (Eukaryotes > Animals > Mammals > Artiodactyla)
Genes are placed on KEGG's reference pathway by orthology. The organism may not use every step.
Class: Metabolism > Lipid metabolism

[Reactions]
Phosphatidylcholine <=> Arachidonate. Phosphatidylcholine + H2O <=> 1-Acyl-sn-glycero-3-phosphocholine + Arachidonate (R01317, EC 3.1.1.4). Catalysed by secretory phospholipase A2: PLA2G1B (104980052), PLA2G3 (104980157), PLA2G2E (104981059), 104981060, 104981061, PLA2G5 (104981062), PLA2G2D (104981063), PLA2G2C (104981065), PLA2G2F (104981226), 104988549, PLA2G12B (104997492), PLA2G12A (105002080); phospholipase B1, membrane-associated: PLB1 (104989134); cytosolic phospholipase A2: PLA2G4D (104994440), PLA2G4F (104994441), PLA2G4B (104994471), PLA2G4E (104994473), PLA2G4A (104998054); calcium-independent phospholipase A2: PLA2G6 (104992278); HRAS-like suppressor 3: 104987172, 104987173, 104998649, 104998715, 104998716, 104998717.
Arachidonate => Prostaglandin G2. Arachidonate + 2 Oxygen <=> Prostaglandin G2 (R01590, EC 1.14.99.1). Catalysed by prostaglandin-endoperoxide synthase 1: PTGS1 (104997385); prostaglandin-endoperoxide synthase 2: PTGS2 (104998056).
Prostaglandin G2 => Prostaglandin H2. Prostaglandin H2 + Acceptor + H2O <=> Prostaglandin G2 + Reduced acceptor (R00073, EC 1.14.99.1). Catalysed by prostaglandin-endoperoxide synthase 1: PTGS1; prostaglandin-endoperoxide synthase 2: PTGS2.
Prostaglandin F2alpha => 15-Keto-prostaglandin F2alpha. Prostaglandin F2alpha + NAD+ <=> 15-Keto-prostaglandin F2alpha + NADH + H+ (R02683, EC 1.1.1.141). Catalysed by 15-hydroxyprostaglandin dehydrogenase (NAD): HPGD (104988808).
Prostaglandin H2 <=> Prostaglandin E2 (R02265, EC 5.3.99.3). Catalysed by microsomal prostaglandin-E synthase 2: PTGES2 (105000831); microsomal prostaglandin-E synthase 1: PTGES (105000797); cytosolic prostaglandin-E synthase: PTGES3 (104988091).
Prostaglandin E2 => (5Z,13E)-11alpha-Hydroxy-9,15-dioxoprost-5,13-dienoate. Prostaglandin E2 + NAD+ <=> (5Z,13E)-11alpha-Hydroxy-9,15-dioxoprost-5,13-dienoate + NADH + H+ (R02580, EC 1.1.1.141). Catalysed by 15-hydroxyprostaglandin dehydrogenase (NAD): HPGD.
(5Z,13E)-11alpha-Hydroxy-9,15-dioxoprost-5,13-dienoate => (5Z)-11alpha-Hydroxy-9,15-dioxoprostanoate. (5Z)-11alpha-Hydroxy-9,15-dioxoprostanoate + NAD+ <=> (5Z,13E)-11alpha-Hydroxy-9,15-dioxoprost-5,13-dienoate + NADH + H+ (R04556, EC 1.3.1.48). Catalysed by prostaglandin reductase 3: PTGR3 (104999518); prostaglandin reductase 1: PTGR1 (104991178); prostaglandin reductase 2: PTGR2 (105000088).
(5Z,13E)-11alpha-Hydroxy-9,15-dioxoprost-5,13-dienoate => (5Z)-11alpha-Hydroxy-9,15-dioxoprostanoate. (5Z)-11alpha-Hydroxy-9,15-dioxoprostanoate + NADP+ <=> (5Z,13E)-11alpha-Hydroxy-9,15-dioxoprost-5,13-dienoate + NADPH + H+ (R04557, EC 1.3.1.48). Catalysed by prostaglandin reductase 3: PTGR3; prostaglandin reductase 1: PTGR1; prostaglandin reductase 2: PTGR2.
Prostaglandin E2 => Prostaglandin F2alpha. Prostaglandin F2alpha + NADP+ <=> Prostaglandin E2 + NADPH + H+ (R02581, EC 1.1.1.184, 1.1.1.189). Catalysed by carbonyl reductase 1: 104984897, 104984898.
Prostaglandin H2 <=> Prostaglandin D2 (R02266, EC 5.3.99.2). Catalysed by prostaglandin-H2 D-isomerase: PTGDS (104983136); prostaglandin-H2 D-isomerase / glutathione transferase: HPGDS (104994683).
Prostaglandin D2 => 11-epi-Prostaglandin F2alpha. 11-epi-Prostaglandin F2alpha + NADP+ <=> Prostaglandin D2 + H+ + NADPH (R02799, EC 1.1.1.188). Catalysed by aldo-keto reductase family 1 member C3: 104985980, 104985985, 104985990, 104985991, 104985992, 104985994, 104985995, 104985998, 104985999, 104986133.
Prostaglandin H2 <=> Prostaglandin I2 (R02267, EC 5.3.99.4). Catalysed by prostacyclin synthase: PTGIS (104985111).
Prostaglandin H2 <=> Thromboxane A2 (R02268, EC 5.3.99.5). Catalysed by thromboxane-A synthase: TBXAS1 (104999372).
Prostaglandin H2 => Prostaglandin F2alpha. Thioredoxin + Prostaglandin H2 <=> Thioredoxin disulfide + Prostaglandin F2alpha (R09506, EC 1.11.1.20). Catalysed by prostamide/prostaglandin F2alpha synthase: PRXL2B (104995916).
Arachidonate => 15(S)-HPETE. Arachidonate + Oxygen <=> 15(S)-HPETE (R01593, EC 1.13.11.33). Catalysed by arachidonate 15-lipoxygenase: 104993943; arachidonate 15-lipoxygenase (second type) / 8-lipoxygenase (S-type): 104990752, 104990889.
15(S)-HPETE => (15S)-15-Hydroxy-5,8,11-cis-13-trans-eicosatetraenoate. 2 Glutathione + 15(S)-HPETE <=> Glutathione disulfide + (15S)-15-Hydroxy-5,8,11-cis-13-trans-eicosatetraenoate + H2O (R07035, EC 1.11.1.12). Catalysed by phospholipid-hydroperoxide glutathione peroxidase: GPX4 (104991950).
15(S)-HPETE <=> 15H-11,12-EETA (R07042, EC 1.14.14.1). Catalysed by cytochrome P450 family 2 subfamily C: 104983529, 104983530, 104985773, 104990182, 104990186, 105002722; cytochrome P450 family 2 subfamily J: 105002568, 105002577, 105002593, 105002602, 105002609.
15H-11,12-EETA => 11,12,15-THETA. 15H-11,12-EETA + H2O <=> 11,12,15-THETA (R07044, EC 1.14.14.1). Catalysed by cytochrome P450 family 2 subfamily J: 105002568, 105002577, 105002593, 105002602, 105002609.
15(S)-HPETE <=> 11H-14,15-EETA (R07043, EC 1.14.14.1). Catalysed by cytochrome P450 family 2 subfamily C: 104983529, 104983530, 104985773, 104990182, 104990186, 105002722; cytochrome P450 family 2 subfamily J: 105002568, 105002577, 105002593, 105002602, 105002609.
11H-14,15-EETA => 11,14,15-THETA. 11H-14,15-EETA + H2O <=> 11,14,15-THETA (R07045, EC 1.14.14.1). Catalysed by cytochrome P450 family 2 subfamily J: 105002568, 105002577, 105002593, 105002602, 105002609.
Arachidonate => 5(S)-HPETE. Arachidonate + Oxygen <=> 5(S)-HPETE (R01595, EC 1.13.11.34). Catalysed by arachidonate 5-lipoxygenase: ALOX5 (104999056).
5(S)-HPETE => Leukotriene A4. 5(S)-HPETE <=> Leukotriene A4 + H2O (R03058, EC 1.13.11.34). Catalysed by arachidonate 5-lipoxygenase: ALOX5.
Leukotriene A4 => Leukotriene B4. Leukotriene A4 + H2O <=> Leukotriene B4 (R03057, EC 3.3.2.6). Catalysed by leukotriene-A4 hydrolase: LTA4H (104985895).
Leukotriene B4 => 12-Keto-leukotriene B4. Leukotriene B4 + NAD+ <=> 12-Keto-leukotriene B4 + H+ + NADH (R03863, EC 1.3.1.48). Catalysed by prostaglandin reductase 3: PTGR3; prostaglandin reductase 1: PTGR1; prostaglandin reductase 2: PTGR2.
Leukotriene B4 => 12-Keto-leukotriene B4. Leukotriene B4 + NADP+ <=> 12-Keto-leukotriene B4 + H+ + NADPH (R03864, EC 1.3.1.48). Catalysed by prostaglandin reductase 3: PTGR3; prostaglandin reductase 1: PTGR1; prostaglandin reductase 2: PTGR2.
Leukotriene A4 => Leukotriene C4. Leukotriene A4 + Glutathione <=> Leukotriene C4 (R03059, EC 4.4.1.20). Catalysed by leukotriene-C4 synthase: LTC4S (104981752).
Leukotriene C4 => Leukotriene D4. Leukotriene C4 + H2O <=> Leukotriene D4 + L-Glutamate (R09875, EC 3.4.19.14). Catalysed by gamma-glutamyltranspeptidase / glutathione hydrolase / leukotriene-C4 hydrolase: 105004287.
5(S)-HPETE => 5(S)-HETE. 2 Glutathione + 5(S)-HPETE <=> Glutathione disulfide + 5(S)-HETE + H2O (R07034, EC 1.11.1.12). Catalysed by phospholipid-hydroperoxide glutathione peroxidase: GPX4.
Arachidonate => 12(S)-HPETE. Arachidonate + Oxygen <=> 12(S)-HPETE (R01596, EC 1.13.11.31). Catalysed by arachidonate 12-lipoxygenase: 104993944, ALOX12 (104993949).
12(S)-HPETE <=> Hepoxilin A3 (R07039, EC 5.4.4.7). Catalysed by hydroperoxy icosatetraenoate dehydratase/isomerase: ALOXE3 (104990749).
12(S)-HPETE <=> Hepoxilin B3 (R07040, EC 5.4.4.7). Catalysed by hydroperoxy icosatetraenoate dehydratase/isomerase: ALOXE3.
12(S)-HPETE => 12(S)-HETE. 2 Glutathione + 12(S)-HPETE <=> Glutathione disulfide + 12(S)-HETE + H2O (R13043, EC 1.11.1.12). Catalysed by phospholipid-hydroperoxide glutathione peroxidase: GPX4.
12(S)-HPETE => 12-OxoETE. 12(S)-HPETE <=> 12-OxoETE + H2O (R13045, EC 4.2.1.152). Catalysed by hydroperoxy icosatetraenoate dehydratase/isomerase: ALOXE3.
Arachidonate => 12(R)-HPETE. Arachidonate + Oxygen <=> 12(R)-HPETE (R07038, EC 1.13.11.-). Catalysed by arachidonate 12-lipoxygenase (R-type): ALOX12B (104990750).
12(R)-HPETE => 12-OxoETE. 12(R)-HPETE <=> 12-OxoETE + H2O (R13044, EC 4.2.1.152). Catalysed by hydroperoxy icosatetraenoate dehydratase/isomerase: ALOXE3.
Arachidonate => 20-HETE. Arachidonate + [Reduced NADPH---hemoprotein reductase] + Oxygen <=> 20-HETE + [Oxidized NADPH---hemoprotein reductase] + H2O (R07041, EC 1.14.14.80). Catalysed by long-chain fatty acid omega-monooxygenase: 105002105; long-chain fatty acid omega-monooxygenase: 104984604, 104984605.
Arachidonate => 19(S)-HETE. Arachidonate + [Reduced NADPH---hemoprotein reductase] + Oxygen <=> 19(S)-HETE + [Oxidized NADPH---hemoprotein reductase] + H2O (R07046, EC 1.14.14.1, 1.14.14.80, 1.14.14.-). Catalysed by cytochrome P450 family 2 subfamily E1: 104984098; cytochrome P450 family 2 subfamily J: 105002568, 105002577, 105002593, 105002602, 105002609; long-chain fatty acid omega-monooxygenase: 105002105; long-chain fatty acid omega-monooxygenase: 104984604, 104984605.
Arachidonate => 14,15-EET. Arachidonate + Oxygen + NADPH + H+ <=> 14,15-EET + NADP+ + H2O (R07048, EC 1.14.14.1). Catalysed by cytochrome P450 family 2 subfamily B: 104995375, 104995377; cytochrome P450 family 2 subfamily C: 104983529, 104983530, 104985773, 104990182, 104990186, 105002722; cytochrome P450 family 2 subfamily J: 105002568, 105002577, 105002593, 105002602, 105002609.
14,15-EET => 14,15-DHET. 14,15-EET + H2O <=> 14,15-DHET (R07108, EC 3.3.2.10). Catalysed by soluble epoxide hydrolase / lipid-phosphate phosphatase: EPHX2 (104988717).
Arachidonate => 11,12-EET. Arachidonate + Oxygen + NADPH + H+ <=> 11,12-EET + NADP+ + H2O (R07050, EC 1.14.14.1). Catalysed by cytochrome P450 family 2 subfamily B: 104995375, 104995377; cytochrome P450 family 2 subfamily C: 104983529, 104983530, 104985773, 104990182, 104990186, 105002722; cytochrome P450 family 2 subfamily J: 105002568, 105002577, 105002593, 105002602, 105002609; long-chain fatty acid omega-monooxygenase: 104984604, 104984605.
11,12-EET => 11,12-DHET. 11,12-EET + H2O <=> 11,12-DHET (R07109, EC 3.3.2.10). Catalysed by soluble epoxide hydrolase / lipid-phosphate phosphatase: EPHX2.
Arachidonate => 8,9-EET. Arachidonate + Oxygen + NADPH + H+ <=> 8,9-EET + NADP+ + H2O (R07051, EC 1.14.14.1). Catalysed by cytochrome P450 family 2 subfamily B: 104995375, 104995377; cytochrome P450 family 2 subfamily C: 104983529, 104983530, 104985773, 104990182, 104990186, 105002722; cytochrome P450 family 2 subfamily J: 105002568, 105002577, 105002593, 105002602, 105002609.
8,9-EET => 8,9-DHET. 8,9-EET + H2O <=> 8,9-DHET (R07110, EC 3.3.2.10). Catalysed by soluble epoxide hydrolase / lipid-phosphate phosphatase: EPHX2.
Arachidonate => 5,6-EET. Arachidonate + Oxygen + NADPH + H+ <=> 5,6-EET + NADP+ + H2O (R07052, EC 1.14.14.1). Catalysed by cytochrome P450 family 2 subfamily B: 104995375, 104995377; cytochrome P450 family 2 subfamily C: 104983529, 104983530, 104985773, 104990182, 104990186, 105002722; cytochrome P450 family 2 subfamily J: 105002568, 105002577, 105002593, 105002602, 105002609.
5,6-EET => 5,6-DHET. 5,6-EET + H2O <=> 5,6-DHET (R07111, EC 3.3.2.10). Catalysed by soluble epoxide hydrolase / lipid-phosphate phosphatase: EPHX2.
Arachidonate => 8(S)-HPETE. Arachidonate + Oxygen <=> 8(S)-HPETE (R07053, EC 1.13.11.-). Catalysed by arachidonate 15-lipoxygenase (second type) / 8-lipoxygenase (S-type): 104990752, 104990889.
Arachidonate => 16(R)-HETE. Arachidonate + Oxygen + NADPH + H+ <=> 16(R)-HETE + NADP+ + H2O (R07054, EC 1.14.14.1). Catalysed by cytochrome P450 family 2 subfamily C: 104983529, 104983530, 104985773, 104990182, 104990186, 105002722.
